A KEGG organism pathway
Organism: Magnetococcus marinus (Prokaryotes > Bacteria > other Pseudomonadota > Magnetococcus)
The steps and any description are KEGG's general ones. This genome's genes are matched to them by orthology.

Reaction sequence 1
(1) Chorismate => Anthranilate. Chorismate + Ammonia <=> Anthranilate + Pyruvate + H2O (R00985, EC 4.1.3.27). Catalysed by anthranilate synthase component I: Mmc1_1122; anthranilate synthase component II: Mmc1_1121. Alternatively: Chorismate + L-Glutamine <=> Anthranilate + Pyruvate + L-Glutamate (R00986, EC 4.1.3.27). Catalysed by anthranilate synthase component I: Mmc1_1122; anthranilate synthase component II: Mmc1_1121.
(2) Anthranilate <=> N-(5-Phospho-D-ribosyl)anthranilate. N-(5-Phospho-D-ribosyl)anthranilate + Diphosphate <=> Anthranilate + 5-Phospho-alpha-D-ribose 1-diphosphate (R01073, EC 2.4.2.18). Catalysed by anthranilate phosphoribosyltransferase: Mmc1_1120.
(3) N-(5-Phospho-D-ribosyl)anthranilate <=> 1-(2-Carboxyphenylamino)-1-deoxy-D-ribulose 5-phosphate (R03509, EC 5.3.1.24). Catalysed by phosphoribosylanthranilate isomerase: Mmc1_2331.
(4) 1-(2-Carboxyphenylamino)-1-deoxy-D-ribulose 5-phosphate <=> Indoleglycerol phosphate. 1-(2-Carboxyphenylamino)-1-deoxy-D-ribulose 5-phosphate <=> Indoleglycerol phosphate + CO2 + H2O (R03508, EC 4.1.1.48). Catalysed by indole-3-glycerol phosphate synthase: Mmc1_2332.
(5) Indoleglycerol phosphate <=> L-Tryptophan. L-Serine + Indoleglycerol phosphate <=> L-Tryptophan + D-Glyceraldehyde 3-phosphate + H2O (R02722, EC 4.2.1.20). Catalysed by tryptophan synthase alpha chain: Mmc1_0338; tryptophan synthase beta chain: Mmc1_0337; tryptophan synthase beta chain: Mmc1_0346.

Reaction sequence 2 (genes listed for only part of it)
(1) Phosphoenolpyruvate + D-Erythrose 4-phosphate => 2-Dehydro-3-deoxy-D-arabino-heptonate 7-phosphate. Phosphoenolpyruvate + D-Erythrose 4-phosphate + H2O <=> 2-Dehydro-3-deoxy-D-arabino-heptonate 7-phosphate + Orthophosphate (R01826, EC 2.5.1.54). Catalysed by 3-deoxy-7-phosphoheptulonate synthase: Mmc1_1410.
(2) 2-Dehydro-3-deoxy-D-arabino-heptonate 7-phosphate => 3-Dehydroquinate. 2-Dehydro-3-deoxy-D-arabino-heptonate 7-phosphate <=> 3-Dehydroquinate + Orthophosphate (R03083, EC 4.2.3.4). Catalysed by 3-dehydroquinate synthase: Mmc1_2319.
(3) 3-Dehydroquinate <=> 3-Dehydroshikimate. 3-Dehydroquinate <=> 3-Dehydroshikimate + H2O (R03084, EC 4.2.1.10). Catalysed by 3-dehydroquinate dehydratase II: Mmc1_0668.
(4) 3-Dehydroshikimate <=> Shikimate. Shikimate + NADP+ <=> 3-Dehydroshikimate + NADPH + H+ (R02413, EC 1.1.1.25). Catalysed by shikimate dehydrogenase: Mmc1_0022.
(5) Shikimate => Shikimate 3-phosphate. ATP + Shikimate <=> ADP + Shikimate 3-phosphate (R02412, EC 2.7.1.71). Catalysed by shikimate kinase: Mmc1_0090.
(6) Shikimate 3-phosphate <=> 5-O-(1-Carboxyvinyl)-3-phosphoshikimate. Reaction R03460. No gene is listed for this step.
(7) 5-O-(1-Carboxyvinyl)-3-phosphoshikimate => Chorismate. 5-O-(1-Carboxyvinyl)-3-phosphoshikimate <=> Chorismate + Orthophosphate (R01714, EC 4.2.3.5). Catalysed by chorismate synthase: Mmc1_3619.

Further reactions
- Chorismate <=> Prephenate (R01715, EC 5.4.99.5). Catalysed by chorismate mutase / prephenate dehydratase: Mmc1_0176.
- Prephenate => Phenylpyruvate. Prephenate <=> Phenylpyruvate + H2O + CO2 (R01373, EC 4.2.1.51). Catalysed by prephenate dehydratase: Mmc1_1881; chorismate mutase / prephenate dehydratase: Mmc1_0176.
- Phenylpyruvate <=> L-Phenylalanine. L-Phenylalanine + 2-Oxoglutarate <=> Phenylpyruvate + L-Glutamate (R00694, EC 2.6.1.1, 2.6.1.9). Catalysed by aspartate aminotransferase: Mmc1_0698; histidinol-phosphate aminotransferase: Mmc1_3594.
- 3-(4-Hydroxyphenyl)pyruvate <=> L-Tyrosine. L-Tyrosine + 2-Oxoglutarate <=> 3-(4-Hydroxyphenyl)pyruvate + L-Glutamate (R00734, EC 2.6.1.1, 2.6.1.9). Catalysed by aspartate aminotransferase: Mmc1_0698; histidinol-phosphate aminotransferase: Mmc1_3594.
- L-Arogenate => L-Phenylalanine. L-Arogenate <=> L-Phenylalanine + H2O + CO2 (R00691, EC 4.2.1.51). Catalysed by prephenate dehydratase: Mmc1_1881; chorismate mutase / prephenate dehydratase: Mmc1_0176.
- Indoleglycerol phosphate <=> Indole. Indoleglycerol phosphate <=> Indole + D-Glyceraldehyde 3-phosphate (R02340, EC 4.2.1.20). Catalysed by tryptophan synthase alpha chain: Mmc1_0338; tryptophan synthase beta chain: Mmc1_0337; tryptophan synthase beta chain: Mmc1_0346.
- Indole => L-Tryptophan. L-Serine + Indole <=> L-Tryptophan + H2O (R00674, EC 4.2.1.20). Catalysed by tryptophan synthase alpha chain: Mmc1_0338; tryptophan synthase beta chain: Mmc1_0337; tryptophan synthase beta chain: Mmc1_0346.

Name of this pathway: Phenylalanine, tyrosine and tryptophan biosynthesis - Magnetococcus marinus
KEGG pathway mgm00400
Class: Metabolism > Amino acid metabolism

Modules complete in this genome
- Tryptophan biosynthesis, chorismate => tryptophan (M00023)
